Organism: Manihot esculenta
Source: CassavaCyc table of unknown date (computationally predicted pathway/genome database)

Reactions in order:
1. S-adenosyl-L-methionine + (E)-caffeoyl-CoA => H+ + feruloyl-CoA + S-adenosyl-L-homocysteine (EC 2.1.1.104)
   enzyme: caffeoyl-CoA 3-O-methyltransferase, encoded by Manes.01G237200, Manes.03G030500, Manes.07G075700, Manes.10G025100, Manes.10G078800, Manes.12G104300, Manes.13G122600, Manes.15G136300, Manes.15G136400, Manes.16G104800, Manes.17G085500
2. feruloyl-CoA + 2-oxoglutarate + dioxygen => 6'-hydroxyferuloyl-CoA + succinate + CO2 (EC 1.14.11)
   enzyme: 4-feruloyl 2'-hydroxylase, encoded by Manes.01G177000, Manes.06G173200, Manes.06G173300, Manes.07G034800, Manes.07G034900, Manes.07G035000, Manes.08G063400, Manes.10G104600, Manes.10G104700, Manes.10G104800, Manes.10G104900, Manes.14G012400, Manes.14G012500
3. 6'-hydroxyferuloyl-CoA => scopoletin + coenzyme A (spontaneous)

Genes (24): Manes.01G237200, Manes.03G030500, Manes.07G075700, Manes.10G025100, Manes.10G078800, Manes.12G104300, Manes.13G122600, Manes.15G136300, Manes.15G136400, Manes.16G104800, Manes.17G085500, Manes.01G177000, Manes.06G173200, Manes.06G173300, Manes.07G034800, Manes.07G034900, Manes.07G035000, Manes.08G063400, Manes.10G104600, Manes.10G104700, Manes.10G104800, Manes.10G104900, Manes.14G012400, Manes.14G012500

This is the pathway scopoletin biosynthesis

Identifier: PWY-6792
Pathway class: Coumarins Biosynthesis
Linked pathways: (E)-caffeoyl-CoA -> phenylpropanoid biosynthesis
Evidence in the reference record: experimental
References: PMID 18547395

Summary (from the reference record of this pathway):
Scopoletin (7-hydroxy-6-methoxy coumarin) is a hydroxycoumarin. It is found in a number of plant species including Arabidopsis, cassava, sweet potato, sunflower, cotton and tobacco [PMID 19004461, 18547395]. Scopoletin is thought to be involved in plant defense responses. In tobacco, accumulation of scopoletin was shown to strongly correlate with tobacco mosaic virus-induced localized acquired resistance [PMID 12060240]. Scopoletin was indicated to have many pharmacological effects as well, such as antidepressant [PMID 20599906], anti-arthritic [PMID 21078410], anti-gastro-esophageal inflammatory [PMID 21163341], potential in ameliorate insulin resistance [PMID 20886413], and potential in treatment of hypertriglyceridemia [PMID 17786283]. In addition, it was also shown to have antitermite activity [PMID 20563628]. The biosynthesis pathway leading to scopoletin in plants is still largely unclear. Genetic and biochemical evidence in Arabidopsis supports that, in this plant, scopoletin is derived from feruloyl-CoA, not ferulate [PMID 18547395] as previously thought. A 2-oxoglutarate-dependent dioxygenase is responsible for the ortho-hydroxylation of feruloyl-CoA, an important branch point from lignin biosynthesis. Ortho-hydroxylation of the feruloyl-CoA aromatic ring is followed by trans-cis isomerization of the side chain, and subsequent lactonization to close the ring and yield scopoletin. The mechanism of the E-Z isomerization step in the biosynthesis of coumarins varies between genera or even species, for being either light-dependent photoisomerization or light-independent enzyme catalyzed isomerization [PMID 19004461]. It is not clear what mechanism is involved in the above depicted scopoletin biosynthesis pathway in Arabidopsis.
